One subsystem of Aeromonas_bestiarum_S9_bc9__testmultiplegenomes_RAST_fbamodel_SEED_model (TheMEMOLab/SalmonMicrobialGenomeAtlas_SMGA), a genome-scale metabolic model of Aeromonas bestiarum: 17 reactions and 22 genes.
The model file names no subsystems; reactions are grouped by the subsystem or pathway that their identifiers have in BiGG, VMH, KEGG or MetaCyc, so a group may be only a fragment of its pathway.

1. NADPH:NAD+ oxidoreductase (B-specific), EC 1.6.1.1, 1.6.1.2, 1.6.1.3
   NAD + NADPH -> NADH + NADP  (cytosol_0)
   Genes: Aeromonas_bestiarum_S9_bc9__testmultiplegenomes.RAST.CDS.3876 or Aeromonas_bestiarum_S9_bc9__testmultiplegenomes.RAST.CDS.3876 or Aeromonas_bestiarum_S9_bc9__testmultiplegenomes.RAST.CDS.3877

2. ATP:NAD+ 2'-phosphotransferase, EC 2.7.1.23
   ATP + NAD <-> NADP + ADP + H+  (cytosol_0)
   Genes: Aeromonas_bestiarum_S9_bc9__testmultiplegenomes.RAST.CDS.497

3. NAD+ phosphohydrolase, EC 3.6.1.22, 3.6.1.9
   H2O + NAD -> AMP + 2 H+ + Nicotinamide ribonucleotide  (cytosol_0)
   Genes: Aeromonas_bestiarum_S9_bc9__testmultiplegenomes.RAST.CDS.2890

4. Nicotinamide ribonucleotide phosphohydrolase, EC 3.1.3.5
   H2O + Nicotinamide ribonucleotide -> Phosphate + N-Ribosylnicotinamide  (cytosol_0)
   Genes: Aeromonas_bestiarum_S9_bc9__testmultiplegenomes.RAST.CDS.3278 or (Aeromonas_bestiarum_S9_bc9__testmultiplegenomes.RAST.CDS.2655 or Aeromonas_bestiarum_S9_bc9__testmultiplegenomes.RAST.CDS.1099 or Aeromonas_bestiarum_S9_bc9__testmultiplegenomes.RAST.CDS.322) or Aeromonas_bestiarum_S9_bc9__testmultiplegenomes.RAST.CDS.2840

5. N-Ribosylnicotinamide:orthophosphate ribosyltransferase, EC 2.4.2.1
   Phosphate + N-Ribosylnicotinamide <-> H+ + Nicotinamide + Ribose 1-phosphate  (cytosol_0)
   Genes: (Aeromonas_bestiarum_S9_bc9__testmultiplegenomes.RAST.CDS.469 or Aeromonas_bestiarum_S9_bc9__testmultiplegenomes.RAST.CDS.4301) or Aeromonas_bestiarum_S9_bc9__testmultiplegenomes.RAST.CDS.317

6. Nicotinamide amidohydrolase, EC 3.5.1.19, 3.5.1.4
   H2O + Nicotinamide -> NH3 + Niacin  (cytosol_0)
   Genes: Aeromonas_bestiarum_S9_bc9__testmultiplegenomes.RAST.CDS.3773

7. nicotinic acid mononucleotide pyrophosphorylase, EC 2.4.2.11, 6.3.4.21
   H2O + ATP + PRPP + Niacin -> ADP + Phosphate + PPi + H+ + Nicotinate ribonucleotide  (cytosol_0)
   Genes: Aeromonas_bestiarum_S9_bc9__testmultiplegenomes.RAST.CDS.3772

8. Nicotinate D-ribonucleotide phosphohydrolase, EC 3.1.3.5
   H2O + Nicotinate ribonucleotide -> Phosphate + Nicotinate D-ribonucleoside  (cytosol_0)
   Genes: Aeromonas_bestiarum_S9_bc9__testmultiplegenomes.RAST.CDS.2840 or (Aeromonas_bestiarum_S9_bc9__testmultiplegenomes.RAST.CDS.1099 or Aeromonas_bestiarum_S9_bc9__testmultiplegenomes.RAST.CDS.322 or Aeromonas_bestiarum_S9_bc9__testmultiplegenomes.RAST.CDS.2655) or (Aeromonas_bestiarum_S9_bc9__testmultiplegenomes.RAST.CDS.3686 or Aeromonas_bestiarum_S9_bc9__testmultiplegenomes.RAST.CDS.649 or Aeromonas_bestiarum_S9_bc9__testmultiplegenomes.RAST.CDS.2840)

9. Nicotinate D-ribonucleoside:orthophosphate ribosyltransferase, EC 2.4.2.1
   Phosphate + Nicotinate D-ribonucleoside <-> H+ + Niacin + Ribose 1-phosphate  (cytosol_0)
   Genes: Aeromonas_bestiarum_S9_bc9__testmultiplegenomes.RAST.CDS.4301 or Aeromonas_bestiarum_S9_bc9__testmultiplegenomes.RAST.CDS.469

10. Nicotinate D ribonucleotide diphosphate phosphoribosyltransferase, EC 2.4.2.11
   PPi + Nicotinate ribonucleotide <-> PRPP + Niacin  (cytosol_0)
   Genes: Aeromonas_bestiarum_S9_bc9__testmultiplegenomes.RAST.CDS.3772

11. Nicotinate nucleotide pyrophosphate phosphoribosyltransferase carboxylating, EC 2.4.2.19
   H+ + PRPP + Quinolinate -> CO2 + PPi + Nicotinate ribonucleotide  (cytosol_0)
   Genes: Aeromonas_bestiarum_S9_bc9__testmultiplegenomes.RAST.CDS.4125

12. Nicotinamide-D-ribonucleotide amidohydrolase, EC 3.5.1.42
   H2O + Nicotinamide ribonucleotide <-> NH3 + Nicotinate ribonucleotide  (cytosol_0)
   Genes: Aeromonas_bestiarum_S9_bc9__testmultiplegenomes.RAST.CDS.4272

13. ATP:nicotinamide-nucleotide adenylyltransferase, EC 2.7.7.1, 2.7.7.18
   ATP + Nicotinate ribonucleotide <-> PPi + Deamido-NAD  (cytosol_0)
   Genes: Aeromonas_bestiarum_S9_bc9__testmultiplegenomes.RAST.CDS.230

14. deamido NAD plus ammonia ligase AMP forming, EC 6.3.1.5, 6.3.5.1
   ATP + NH3 + Deamido-NAD -> NAD + PPi + AMP + 2 H+  (cytosol_0)
   Genes: Aeromonas_bestiarum_S9_bc9__testmultiplegenomes.RAST.CDS.2974

15. ATP:nicotinamide-nucleotide adenylyltransferase, EC 2.7.7.1, 2.7.7.18
   ATP + Nicotinamide ribonucleotide -> NAD + PPi  (cytosol_0)
   Genes: Aeromonas_bestiarum_S9_bc9__testmultiplegenomes.RAST.CDS.230

16. L aspartate oxygen oxidoreductase, EC 1.4.3.16
   O2 + L-Aspartate -> H2O2 + H+ + Iminoaspartate  (cytosol_0)
   Genes: Aeromonas_bestiarum_S9_bc9__testmultiplegenomes.RAST.CDS.2874

17. glycerone phosphate iminosuccinate alkyltransferase cyclizing, EC 2.5.1.72
   Glycerone-phosphate + Iminoaspartate -> 2 H2O + Phosphate + Quinolinate  (cytosol_0)
   Genes: Aeromonas_bestiarum_S9_bc9__testmultiplegenomes.RAST.CDS.4354

Genes: Aeromonas_bestiarum_S9_bc9__testmultiplegenomes.RAST.CDS.3876, Aeromonas_bestiarum_S9_bc9__testmultiplegenomes.RAST.CDS.3877, Aeromonas_bestiarum_S9_bc9__testmultiplegenomes.RAST.CDS.497, Aeromonas_bestiarum_S9_bc9__testmultiplegenomes.RAST.CDS.4354, Aeromonas_bestiarum_S9_bc9__testmultiplegenomes.RAST.CDS.2840, Aeromonas_bestiarum_S9_bc9__testmultiplegenomes.RAST.CDS.1099, Aeromonas_bestiarum_S9_bc9__testmultiplegenomes.RAST.CDS.322, Aeromonas_bestiarum_S9_bc9__testmultiplegenomes.RAST.CDS.2655, Aeromonas_bestiarum_S9_bc9__testmultiplegenomes.RAST.CDS.3686, Aeromonas_bestiarum_S9_bc9__testmultiplegenomes.RAST.CDS.649, Aeromonas_bestiarum_S9_bc9__testmultiplegenomes.RAST.CDS.3278, Aeromonas_bestiarum_S9_bc9__testmultiplegenomes.RAST.CDS.4272, Aeromonas_bestiarum_S9_bc9__testmultiplegenomes.RAST.CDS.4125, Aeromonas_bestiarum_S9_bc9__testmultiplegenomes.RAST.CDS.3773, Aeromonas_bestiarum_S9_bc9__testmultiplegenomes.RAST.CDS.230, Aeromonas_bestiarum_S9_bc9__testmultiplegenomes.RAST.CDS.469, Aeromonas_bestiarum_S9_bc9__testmultiplegenomes.RAST.CDS.4301, Aeromonas_bestiarum_S9_bc9__testmultiplegenomes.RAST.CDS.317, Aeromonas_bestiarum_S9_bc9__testmultiplegenomes.RAST.CDS.3772, Aeromonas_bestiarum_S9_bc9__testmultiplegenomes.RAST.CDS.2890, Aeromonas_bestiarum_S9_bc9__testmultiplegenomes.RAST.CDS.2874, Aeromonas_bestiarum_S9_bc9__testmultiplegenomes.RAST.CDS.2974

Subsystem: Nicotinate and nicotinamide metabolism